Fatty acid metabolism in Lotus japonicus

Class: Lipid metabolism. Proteins placed by automatic annotation (unreviewed entries).

Other members. Genes: I3T8A8, Q4PZD4
